RNA biosynthesis > transcriptional regulation > AP2/ERF  transcription factor superfamily > transcription factor (AP2)
Digitaria exilis, MapMan bin assignment (PLAZA 5.0)

Identifier: 15.5.7.3
Parent bin: RNA biosynthesis > transcriptional regulation > AP2/ERF  transcription factor superfamily

Genes assigned to this bin (45):
- Dexi9A01G0007170
- Dexi7A01G0021390
- Dexi3A01G0001550
- Dexi3A01G0025290
- Dexi1A01G0029200
- DexiUA01G0022300
- Dexi5A01G0035540
- Dexi5B01G0035530
- Dexi9B01G0003180
- Dexi7B01G0022070
- Dexi3B01G0018290
- Dexi4B01G0019080
- Dexi5A01G0030330
- Dexi6B01G0013190
- Dexi5B01G0030640
- Dexi9B01G0006860
- Dexi4B01G0018090
- Dexi4A01G0003140
- Dexi2A01G0002230
- Dexi7B01G0000020
- Dexi4A01G0019560
- Dexi4B01G0003360
- Dexi9A01G0003400
- Dexi9B01G0036410
- Dexi1B01G0019130
- Dexi3B01G0002780
- Dexi9A01G0042270
- Dexi2B01G0016860
- Dexi1A01G0020460
- Dexi4A01G0018470
- Dexi1B01G0026280
- Dexi3B01G0025930
- Dexi3A01G0017880
- Dexi2A01G0008090
- Dexi9A01G0045490
- Dexi9A01G0037560
- Dexi7B01G0021670
- Dexi9B01G0044810
- Dexi3A01G0002680
- Dexi2B01G0002140
- Dexi2B01G0007360
- Dexi8A01G0001570
- Dexi7A01G0020980
- Dexi9B01G0041420
- Dexi2A01G0017920
